Transport, Inner Membrane in Ramlibacter tataouinensis 5 10
Subsystem of EMBL GEMs Ramlibacter tataouinensis 5 10, a genome-scale metabolic model of Ramlibacter tataouinensis 5 10. It holds 139 reactions and 98 genes.
The model file names no subsystems; reactions are grouped by the subsystem or pathway that their identifiers have in BiGG, VMH, KEGG or MetaCyc, so a group may be only a fragment of its pathway.

- 1,2-Diacyl-sn-glycerol (dihexadec-9-enoyl, n-C16:1) [periplasm] -> 1,2-Diacyl-sn-glycerol (dihexadec-9-enoyl, n-C16:1) [cytosol]. 1,2 diacylglycerol transport via flipping (periplasm to cytoplasm, n-C16:1), no gene assigned.
- 1,2-Diacyl-sn-glycerol (dioctadec-11-enoyl, n-C18:1) [periplasm] -> 1,2-Diacyl-sn-glycerol (dioctadec-11-enoyl, n-C18:1) [cytosol]. 1,2 diacylglycerol transport via flipping (periplasm to cytoplasm, n-C18:1), no gene assigned.
- 2-dodecanoyl-sn-glycerol 3-phosphate [periplasm] -> 2-dodecanoyl-sn-glycerol 3-phosphate [cytosol]. 2-Acyl-sn-glycero-3-phosphatidate (n-C12:0) transporter via facilitated diffusion (periplasm), encoded by WP_061499250.1.
- 2-tetradec-7-enoyl-sn-glycerol 3-phosphate [periplasm] -> 2-tetradec-7-enoyl-sn-glycerol 3-phosphate [cytosol]. 2-Acyl-sn-glycero-3-phosphatidate (n-C14:1) transporter via facilitated diffusion (periplasm), encoded by WP_061499250.1.
- 2-Acyl-sn-glycero-3-phosphoethanolamine (n-C12:0) [periplasm] -> 2-Acyl-sn-glycero-3-phosphoethanolamine (n-C12:0) [cytosol]. 2-Acyl-sn-glycero-3-phosphoethanolamine (n-C12:0) transporter via facilitated diffusion (periplasm), encoded by WP_061499250.1.
- 2-Acyl-sn-glycero-3-phosphoethanolamine (n-C14:0) [periplasm] -> 2-Acyl-sn-glycero-3-phosphoethanolamine (n-C14:0) [cytosol]. 2-Acyl-sn-glycero-3-phosphoethanolamine (n-C14:0) transporter via facilitated diffusion (periplasm), encoded by WP_061499250.1.
- 2-Acyl-sn-glycero-3-phosphoethanolamine (n-C14:1) [periplasm] -> 2-Acyl-sn-glycero-3-phosphoethanolamine (n-C14:1) [cytosol]. 2-Acyl-sn-glycero-3-phosphoethanolamine (n-C14:1) transporter via facilitated diffusion (periplasm), encoded by WP_061499250.1.
- 2-Acyl-sn-glycero-3-phosphoethanolamine (n-C16:0) [periplasm] -> 2-Acyl-sn-glycero-3-phosphoethanolamine (n-C16:0) [cytosol]. 2-Acyl-sn-glycero-3-phosphoethanolamine (n-C16:0) transporter via facilitated diffusion (periplasm), encoded by WP_061499250.1.
- 2-Acyl-sn-glycero-3-phosphoethanolamine (n-C16:1) [periplasm] -> 2-Acyl-sn-glycero-3-phosphoethanolamine (n-C16:1) [cytosol]. 2-Acyl-sn-glycero-3-phosphoethanolamine (n-C16:1) transporter via facilitated diffusion (periplasm), encoded by WP_061499250.1.
- 2-Acyl-sn-glycero-3-phosphoethanolamine (n-C18:0) [periplasm] -> 2-Acyl-sn-glycero-3-phosphoethanolamine (n-C18:0) [cytosol]. 2-Acyl-sn-glycero-3-phosphoethanolamine (n-C18:0) transporter via facilitated diffusion (periplasm), encoded by WP_061499250.1.
- 2-Acyl-sn-glycero-3-phosphoethanolamine (n-C18:1) [periplasm] -> 2-Acyl-sn-glycero-3-phosphoethanolamine (n-C18:1) [cytosol]. 2-Acyl-sn-glycero-3-phosphoethanolamine (n-C18:1) transporter via facilitated diffusion (periplasm), encoded by WP_061499250.1.
- 2-Acyl-sn-glycero-3-phosphoglycerol (n-C12:0) [periplasm] -> 2-Acyl-sn-glycero-3-phosphoglycerol (n-C12:0) [cytosol]. 2-Acyl-sn-glycero-3-phosphoglycerol (n-C12:0) transporter via facilitated diffusion (periplasm), encoded by WP_061499250.1.
- 2-Acyl-sn-glycero-3-phosphoglycerol (n-C14:0) [periplasm] -> 2-Acyl-sn-glycero-3-phosphoglycerol (n-C14:0) [cytosol]. 2-Acyl-sn-glycero-3-phosphoglycerol (n-C14:0) transporter via facilitated diffusion (periplasm), encoded by WP_061499250.1.
- 2-Acyl-sn-glycero-3-phosphoglycerol (n-C14:1) [periplasm] -> 2-Acyl-sn-glycero-3-phosphoglycerol (n-C14:1) [cytosol]. 2-Acyl-sn-glycero-3-phosphoglycerol (n-C14:1) transporter via facilitated diffusion (periplasm), encoded by WP_061499250.1.
- 2-Acyl-sn-glycero-3-phosphoglycerol (n-C16:0) [periplasm] -> 2-Acyl-sn-glycero-3-phosphoglycerol (n-C16:0) [cytosol]. 2-Acyl-sn-glycero-3-phosphoglycerol (n-C16:0) transporter via facilitated diffusion (periplasm), encoded by WP_061499250.1.
- 2-Acyl-sn-glycero-3-phosphoglycerol (n-C16:1) [periplasm] -> 2-Acyl-sn-glycero-3-phosphoglycerol (n-C16:1) [cytosol]. 2-Acyl-sn-glycero-3-phosphoglycerol (n-C16:1) transporter via facilitated diffusion (periplasm), encoded by WP_061499250.1.
- 2-Acyl-sn-glycero-3-phosphoglycerol (n-C18:0) [periplasm] -> 2-Acyl-sn-glycero-3-phosphoglycerol (n-C18:0) [cytosol]. 2-Acyl-sn-glycero-3-phosphoglycerol (n-C18:0) transporter via facilitated diffusion (periplasm), encoded by WP_061499250.1.
- 2-Acyl-sn-glycero-3-phosphoglycerol (n-C18:1) [periplasm] -> 2-Acyl-sn-glycero-3-phosphoglycerol (n-C18:1) [cytosol]. 2-Acyl-sn-glycero-3-phosphoglycerol (n-C18:1) transporter via facilitated diffusion (periplasm), encoded by WP_061499250.1.
- H+ [periplasm] + 2-Dehydro-D-gluconate [periplasm] -> H+ [cytosol] + 2-Dehydro-D-gluconate [cytosol]. 2DHGLCNkt tpp, no gene assigned.
- H+ [periplasm] + 3,4-Dihydroxybenzoate [periplasm] <-> H+ [cytosol] + 3,4-Dihydroxybenzoate [cytosol]. 3,4DHBZ1t LPAREN pp RPAREN, encoded by WP_061497180.1.
- 3,4-Dihydroxy-trans-cinnamate [periplasm] <-> 3,4-Dihydroxy-trans-cinnamate [cytosol]. DHCINM transport via diffusion   periplasm, no gene assigned.
- H+ [periplasm] + 3-Methylbutanoic acid [periplasm] -> H+ [cytosol] + 3-Methylbutanoic acid [cytosol]. H+/Isovalerate symport (periplasm), encoded by WP_061502914.1.
- Sodium [periplasm] + 3-Methylbutanoic acid [periplasm] -> Sodium [cytosol] + 3-Methylbutanoic acid [cytosol]. Na+/Isovalerate symport (periplasm), encoded by WP_061502914.1.
- H+ [periplasm] + 4-Hydroxybenzaldehyde [periplasm] -> H+ [cytosol] + 4-Hydroxybenzaldehyde [cytosol]. 4-hydroxybenzoaldehyde transport in via proton symport  (periplasm), no gene assigned.
- H+ [periplasm] + 4-Hydroxyphenylacetate [periplasm] -> H+ [cytosol] + 4-Hydroxyphenylacetate [cytosol]. 4 hydroxyphenylacetate transport in via proton symport periplasm, encoded by WP_061496106.1 or WP_061501364.1 or WP_061501482.1.
- Acetate [periplasm] + H+ [periplasm] <-> Acetate [cytosol] + H+ [cytosol]. Acetate reversible transport via proton symport (periplasm), encoded by WP_061502914.1.
- Acetate [periplasm] + Sodium [periplasm] <-> Acetate [cytosol] + Sodium [cytosol]. Na+/Acetate symport (periplasm), encoded by WP_061502914.1.
- ATP [cytosol] + H2O [cytosol] + D-Alanyl-D-alanine [periplasm] -> ADP [cytosol] + D-Alanyl-D-alanine [cytosol] + H+ [cytosol] + Phosphate [cytosol]. D-alanyl-D-alanine (DalaDala) transport via ABC system (periplasm), encoded by WP_061499387.1 and WP_061499390.1 and WP_061499393.1 and WP_061499396.1 and WP_061503795.1.
- ATP [cytosol] + H2O [cytosol] + L-Arginine [periplasm] -> ADP [cytosol] + L-Arginine [cytosol] + H+ [cytosol] + Phosphate [cytosol]. L-arginine transport via ABC system (periplasm) (EC 3.6.3.21), encoded by WP_061495817.1 and WP_061495819.1 and WP_061495821.1 and WP_061503642.1.
- Arsenite [cytosol] + Sodium [periplasm] -> Sodium [cytosol] + Arsenite [periplasm]. Arsenite transporter via sodium antiport (periplasm), no gene assigned.
- H+ [periplasm] + Arsenate [periplasm] <-> Arsenate [cytosol] + H+ [cytosol]. Arsenate reversible transport via symport (periplasm), encoded by WP_061501978.1.
- ATP [cytosol] + H2O [cytosol] + L-Aspartate [periplasm] -> ADP [cytosol] + L-Aspartate [cytosol] + H+ [cytosol] + Phosphate [cytosol]. L-aspartate transport via ABC system (periplasm) (EC 3.6.3.21), encoded by (WP_061495817.1 and WP_061495819.1 and WP_061495821.1 and WP_061503642.1) or (WP_061501771.1 and WP_061501773.1 and WP_061501775.1 and WP_061501777.1).
- ATP [cytosol] + H2O [cytosol] + Butanesulfonate [periplasm] -> ADP [cytosol] + Butanesulfonate [cytosol] + H+ [cytosol] + Phosphate [cytosol]. Butanesulfonate transport via ABC system (periplasm), encoded by (WP_061495048.1 and WP_061496849.1 and WP_061496870.1) or (WP_061495562.1 and WP_061500077.1 and WP_061501937.1) or (WP_061496849.1 and WP_061496868.1 and WP_061496870.1) or (WP_061496849.1 and WP_061496870.1 and WP_061500481.1).
- Butyrate (n-C4:0) [periplasm] + H+ [periplasm] <-> Butyrate (n-C4:0) [cytosol] + H+ [cytosol]. Butyrate transport via proton symport, reversible (periplasm), encoded by WP_061502914.1.
- Butyrate (n-C4:0) [periplasm] + Sodium [periplasm] -> Butyrate (n-C4:0) [cytosol] + Sodium [cytosol]. Butyrate transport via sodium symport (periplasm), encoded by WP_061502914.1.
- H+ [periplasm] + Benzaldehyde [periplasm] -> H+ [cytosol] + Benzaldehyde [cytosol]. Benzaldehyde transport in via proton symport (periplasm), no gene assigned.
- H+ [periplasm] + Benzoate [periplasm] -> H+ [cytosol] + Benzoate [cytosol]. Benzoate transport in via proton symport (periplasm), encoded by WP_061497180.1.
- ATP [cytosol] + H2O [cytosol] + Cys-Gly [periplasm] -> ADP [cytosol] + Cys-Gly [cytosol] + H+ [cytosol] + Phosphate [cytosol]. L-Cysteinylglycine (Cys-Gly) transport via ABC system (periplasm), encoded by WP_061499387.1 and WP_061499390.1 and WP_061499393.1 and WP_061499396.1 and WP_061503795.1.
- Citrate [periplasm] + H+ [periplasm] -> Citrate [cytosol] + H+ [cytosol]. CITt kt, encoded by WP_082793385.1.
- CO2 [periplasm] <-> CO2 [cytosol]. CO2 transporter via diffusion (periplasm), spontaneous (no gene).
- Coniferol [periplasm] <-> Coniferol [cytosol]. Conyferyl alcohol transport via diffusion   periplasm, no gene assigned.
- L-Carnitine [periplasm] + H+ [periplasm] <-> L-Carnitine [cytosol] + H+ [cytosol]. L-carnitine outward transport (H+ antiport), encoded by WP_061500038.1.
- L-Cysteine [cytosol] -> L-Cysteine [periplasm]. L-cysteine export via facilitated transport, encoded by WP_061499318.1 or WP_061503958.1.
- D-Alanine [periplasm] + H+ [periplasm] -> D-Alanine [cytosol] + H+ [cytosol]. D-alanine transport in via proton symport (periplasm), no gene assigned.
- H+ [periplasm] + D Arabinose [cytosol] -> H+ [cytosol] + D Arabinose [periplasm]. D-arabinose transport via proton antiport (periplasm), encoded by WP_082792484.1.
- Ethanol [periplasm] <-> Ethanol [cytosol]. Ethanol reversible transport via diffusion (periplasm), spontaneous (no gene).
- GTP [cytosol] + H2O [cytosol] + Fe2+ [periplasm] -> Fe2+ [cytosol] + GDP [cytosol] + H+ [cytosol] + Phosphate [cytosol]. Iron (II) transport via ABC system (GTP) (periplasm), encoded by WP_061496193.1.
- GTP [cytosol] + H2O [cytosol] + Fe3+ [periplasm] -> Fe3+ [cytosol] + GDP [cytosol] + H+ [cytosol] + Phosphate [cytosol]. Iron (III) transport via ABC system (GTP) (periplasm), encoded by WP_061496193.1.
- ATP [cytosol] + Enterochelin [cytosol] + H2O [cytosol] -> ADP [cytosol] + H+ [cytosol] + Phosphate [cytosol] + Enterochelin [periplasm]. Enterochelin transport2 via ABC system periplasm, encoded by WP_061500227.1 or WP_061500274.1.
- ATP [cytosol] + H2O [cytosol] + Sn-Glycero-3-phosphocholine [periplasm] -> ADP [cytosol] + Sn-Glycero-3-phosphocholine [cytosol] + H+ [cytosol] + Phosphate [cytosol]. Sn-glycerol-3-phosphocholine transport via ABC system (periplasm), encoded by (WP_061495467.1 and WP_061496521.1 and WP_061496523.1 and WP_061496525.1) or (WP_061496521.1 and WP_061496523.1 and WP_061496525.1 and WP_061496526.1) or (WP_061496521.1 and WP_061496523.1 and WP_061496525.1 and WP_061502320.1).
- ATP [cytosol] + H2O [cytosol] + Sn-Glycero-3-phosphoethanolamine [periplasm] -> ADP [cytosol] + Sn-Glycero-3-phosphoethanolamine [cytosol] + H+ [cytosol] + Phosphate [cytosol]. Sn-glycerol-3-phosphoethanolamine transport via ABC system (periplasm), encoded by (WP_061495467.1 and WP_061496521.1 and WP_061496523.1 and WP_061496525.1) or (WP_061496521.1 and WP_061496523.1 and WP_061496525.1 and WP_061496526.1) or (WP_061496521.1 and WP_061496523.1 and WP_061496525.1 and WP_061502320.1).
- ATP [cytosol] + H2O [cytosol] + Glycerophosphoglycerol [periplasm] -> ADP [cytosol] + Glycerophosphoglycerol [cytosol] + H+ [cytosol] + Phosphate [cytosol]. Sn-glycerol-3-phosphoglycerol transport via ABC system (periplasm), encoded by (WP_061495467.1 and WP_061496521.1 and WP_061496523.1 and WP_061496525.1) or (WP_061496521.1 and WP_061496523.1 and WP_061496525.1 and WP_061496526.1) or (WP_061496521.1 and WP_061496523.1 and WP_061496525.1 and WP_061502320.1).
- ATP [cytosol] + H2O [cytosol] + Sn-Glycero-3-phospho-1-inositol [periplasm] -> ADP [cytosol] + Sn-Glycero-3-phospho-1-inositol [cytosol] + H+ [cytosol] + Phosphate [cytosol]. Sn-glycerol-3-phosphoethanolamine transport via ABC system (periplasm), encoded by (WP_061495467.1 and WP_061496521.1 and WP_061496523.1 and WP_061496525.1) or (WP_061496521.1 and WP_061496523.1 and WP_061496525.1 and WP_061496526.1) or (WP_061496521.1 and WP_061496523.1 and WP_061496525.1 and WP_061502320.1).
- ATP [cytosol] + H2O [cytosol] + Glycerophosphoserine [periplasm] -> ADP [cytosol] + Glycerophosphoserine [cytosol] + H+ [cytosol] + Phosphate [cytosol]. Sn-glycerol-3-phosphoserine transport via ABC system (periplasm), encoded by (WP_061495467.1 and WP_061496521.1 and WP_061496523.1 and WP_061496525.1) or (WP_061496521.1 and WP_061496523.1 and WP_061496525.1 and WP_061496526.1) or (WP_061496521.1 and WP_061496523.1 and WP_061496525.1 and WP_061502320.1).
- D-Galacturonate [periplasm] + H+ [periplasm] <-> D-Galacturonate [cytosol] + H+ [cytosol]. D-galacturonate transport via proton symport, reversible (periplasm), encoded by WP_061503451.1.
- D-Gluconate [periplasm] + H+ [periplasm] <-> D-Gluconate [cytosol] + H+ [cytosol]. D-gluconate transport via proton symport, reversible (periplasm), no gene assigned.
- D-Glucuronate [periplasm] + H+ [periplasm] <-> D-Glucuronate [cytosol] + H+ [cytosol]. D-glucuronate transport via proton symport, reversible (periplasm), encoded by WP_061503451.1.
- ATP [cytosol] + H2O [cytosol] + L-Glutamate [periplasm] -> ADP [cytosol] + L-Glutamate [cytosol] + H+ [cytosol] + Phosphate [cytosol]. L-glutamate transport via ABC system (periplasm) (EC 3.6.3.21), encoded by (WP_061495817.1 and WP_061495819.1 and WP_061495821.1 and WP_061503642.1) or (WP_061501771.1 and WP_061501773.1 and WP_061501775.1 and WP_061501777.1).
- L-Glutamate [periplasm] + Sodium [periplasm] -> L-Glutamate [cytosol] + Sodium [cytosol]. Na+/glutamate symport (periplasm), encoded by WP_061497258.1.
- ATP [cytosol] + H2O [cytosol] + Glycerol 2-phosphate [periplasm] -> ADP [cytosol] + Glycerol 2-phosphate [cytosol] + H+ [cytosol] + Phosphate [cytosol]. Sn-Glycerol 2-phosphate transport via ABC system (periplasm), encoded by (WP_061495467.1 and WP_061496521.1 and WP_061496523.1 and WP_061496525.1) or (WP_061496521.1 and WP_061496523.1 and WP_061496525.1 and WP_061496526.1) or (WP_061496521.1 and WP_061496523.1 and WP_061496525.1 and WP_061502320.1).
- ATP [cytosol] + H2O [cytosol] + Glycerol 3-phosphate [periplasm] -> ADP [cytosol] + Glycerol 3-phosphate [cytosol] + H+ [cytosol] + Phosphate [cytosol]. Sn-Glycerol 3-phosphate transport via ABC system (periplasm) (EC 3.6.3.20), encoded by (WP_061495467.1 and WP_061496521.1 and WP_061496523.1 and WP_061496525.1) or (WP_061496521.1 and WP_061496523.1 and WP_061496525.1 and WP_061496526.1) or (WP_061496521.1 and WP_061496523.1 and WP_061496525.1 and WP_061502320.1).
- Glycerol [cytosol] <-> Glycerol [periplasm]. Glycerol transport via channel (periplasm), spontaneous (no gene).
- Guanine [periplasm] <-> Guanine [cytosol]. Guanine transport via diffusion (periplasm), no gene assigned.
- H2O [periplasm] <-> H2O [cytosol]. H2O transport via diffusion (periplasm), spontaneous (no gene).
- ATP [cytosol] + H2O [cytosol] + L-Histidine [periplasm] -> ADP [cytosol] + H+ [cytosol] + L-Histidine [cytosol] + Phosphate [cytosol]. L-histidine transport via ABC system (periplasm) (EC 3.6.3.21), encoded by WP_061495817.1 and WP_061495819.1 and WP_061495821.1 and WP_061503642.1.
- ATP [cytosol] + H2O [cytosol] + L-Isoleucine [periplasm] -> ADP [cytosol] + H+ [cytosol] + L-Isoleucine [cytosol] + Phosphate [cytosol]. L-isoleucine transport via ABC system (periplasm), encoded by (WP_061495817.1 and WP_061495819.1 and WP_061495821.1 and WP_061503642.1) or (WP_061494939.1 and WP_061496575.1 and WP_061496577.1 and WP_061497613.1 and WP_061497620.1) or (WP_061494939.1 and WP_061496575.1 and WP_061496577.1 and WP_061497620.1 and WP_061500657.1) or (WP_061494939.1 and WP_061496575.1 and WP_061496577.1 and WP_061497620.1 and WP_082793408.1) or (WP_061494942.1 and WP_061496577.1 and WP_061503386.1 and WP_061503672.1 and WP_061503739.1) or (WP_061496573.1 and WP_061496575.1 and WP_061496577.1 and WP_061503386.1 and WP_061503672.1) or (WP_061496575.1 and WP_061496577.1 and WP_061497620.1 and WP_061500657.1 and WP_061503672.1) or (WP_061496575.1 and WP_061503551.1 and WP_061503552.1 and WP_061503555.1 and WP_082793451.1) or (WP_061496577.1 and WP_061497620.1 and WP_061500953.1 and WP_082793257.1 and WP_082793408.1).
- ATP [cytosol] + H2O [cytosol] + KDO(2)-lipid IV(A) [cytosol] -> ADP [cytosol] + H+ [cytosol] + Phosphate [cytosol] + KDO(2)-lipid IV(A) [periplasm]. KDO(2)-lipid IV A transport via ABC system (periplasm), encoded by WP_061495835.1 or WP_061503568.1.
- Lactose [cytosol] + H+ [periplasm] -> H+ [cytosol] + Lactose [periplasm]. Lactose transport via proton aniport (periplasm), encoded by WP_082792484.1.
- ATP [cytosol] + H2O [cytosol] + L-Leucine [periplasm] -> ADP [cytosol] + H+ [cytosol] + L-Leucine [cytosol] + Phosphate [cytosol]. L-leucine transport via ABC system (periplasm), encoded by (WP_061495817.1 and WP_061495819.1 and WP_061495821.1 and WP_061503642.1) or (WP_061496577.1 and WP_061500953.1 and WP_082793257.1 and WP_082793408.1) or (WP_061494939.1 and WP_061496575.1 and WP_061496577.1 and WP_061497613.1 and WP_061497620.1) or (WP_061494939.1 and WP_061496575.1 and WP_061496577.1 and WP_061497620.1 and WP_061500657.1) or (WP_061494939.1 and WP_061496575.1 and WP_061496577.1 and WP_061497620.1 and WP_082793408.1) or (WP_061494942.1 and WP_061496577.1 and WP_061503386.1 and WP_061503672.1 and WP_061503739.1) or (WP_061496573.1 and WP_061496575.1 and WP_061496577.1 and WP_061503386.1 and WP_061503672.1) or (WP_061496575.1 and WP_061496577.1 and WP_061497620.1 and WP_061500657.1 and WP_061503672.1) or (WP_061496575.1 and WP_061503551.1 and WP_061503552.1 and WP_061503555.1 and WP_082793451.1) or (WP_061496577.1 and WP_061497620.1 and WP_061500953.1 and WP_082793257.1 and WP_082793408.1).
- L-Lysine [cytosol] + H+ [periplasm] -> H+ [cytosol] + L-Lysine [periplasm]. L-lysine transport out via proton antiport (cytoplasm to periplasm), encoded by WP_061499572.1.
- Methanol [periplasm] <-> Methanol [cytosol]. Methanol reversible transport via diffusion (periplasm), spontaneous (no gene).
- ATP [cytosol] + H2O [cytosol] + L-Methionine [periplasm] -> ADP [cytosol] + H+ [cytosol] + L-Methionine [cytosol] + Phosphate [cytosol]. L-methionine transport via ABC system (periplasm), encoded by WP_061495817.1 and WP_061495819.1 and WP_061495821.1 and WP_061503642.1.
- ATP [cytosol] + H2O [cytosol] + Methanesulfonate [periplasm] -> ADP [cytosol] + H+ [cytosol] + Methanesulfonate [cytosol] + Phosphate [cytosol]. Methanesulfonate transport via ABC system (periplasm), encoded by (WP_061495562.1 and WP_061496849.1 and WP_061500077.1) or (WP_061495562.1 and WP_061500077.1 and WP_061501937.1).
- Potassium [cytosol] + Ammonium [periplasm] -> Ammonium [cytosol] + Potassium [periplasm]. Ammonium transport out via K+ antiport (periplasm), encoded by WP_061498949.1.
- ATP [cytosol] + H2O [cytosol] + Nitrate [periplasm] -> ADP [cytosol] + H+ [cytosol] + Nitrate [cytosol] + Phosphate [cytosol]. Nitrate transport via ABC system (periplasm) (EC 3.6.3.26), encoded by WP_061495895.1 and WP_061495899.1.
- H+ [periplasm] + Nitrate [periplasm] -> H+ [cytosol] + Nitrate [cytosol]. Nitrate transport in via proton symport (periplasm), encoded by WP_082793415.1.
- Formate [cytosol] + Oxalate [periplasm] <-> Oxalate [cytosol] + Formate [periplasm]. Oxalate:Formate antiporter (periplasm), encoded by WP_061495745.1.
- ATP [cytosol] + H2O [cytosol] + 1,2-didodecanoyl-sn-glycerol 3-phosphate [cytosol] -> ADP [cytosol] + H+ [cytosol] + Phosphate [cytosol] + 1,2-didodecanoyl-sn-glycerol 3-phosphate [periplasm]. Phosphatidate transport via ABC system (n-C12:0, periplasm), encoded by WP_061495835.1 or WP_061503568.1.
- ATP [cytosol] + H2O [cytosol] + 1,2-ditetradecanoyl-sn-glycerol 3-phosphate [cytosol] -> ADP [cytosol] + H+ [cytosol] + Phosphate [cytosol] + 1,2-ditetradecanoyl-sn-glycerol 3-phosphate [periplasm]. Phosphatidate transport via ABC system (n-C14:0, periplasm), encoded by WP_061495835.1 or WP_061503568.1.
- ATP [cytosol] + H2O [cytosol] + 1,2-ditetradec-7-enoyl-sn-glycerol 3-phosphate [cytosol] -> ADP [cytosol] + H+ [cytosol] + Phosphate [cytosol] + 1,2-ditetradec-7-enoyl-sn-glycerol 3-phosphate [periplasm]. Phosphatidate transport via ABC system (n-C14:1, periplasm), encoded by WP_061495835.1 or WP_061503568.1.
- ATP [cytosol] + H2O [cytosol] + 1,2-dihexadecanoyl-sn-glycerol 3-phosphate [cytosol] -> ADP [cytosol] + H+ [cytosol] + Phosphate [cytosol] + 1,2-dihexadecanoyl-sn-glycerol 3-phosphate [periplasm]. Phosphatidate transport via ABC system (n-C16:0, periplasm), encoded by WP_061495835.1 or WP_061503568.1.
- ATP [cytosol] + H2O [cytosol] + 1,2-dihexadec-9-enoyl-sn-glycerol 3-phosphate [cytosol] -> ADP [cytosol] + H+ [cytosol] + Phosphate [cytosol] + 1,2-dihexadec-9-enoyl-sn-glycerol 3-phosphate [periplasm]. Phosphatidate transport via ABC system (n-C16:1, periplasm), encoded by WP_061495835.1 or WP_061503568.1.
- ATP [cytosol] + H2O [cytosol] + 1,2-dioctadecanoyl-sn-glycerol 3-phosphate [cytosol] -> ADP [cytosol] + H+ [cytosol] + Phosphate [cytosol] + 1,2-dioctadecanoyl-sn-glycerol 3-phosphate [periplasm]. Phosphatidate transport via ABC system (n-C18:0, periplasm), encoded by WP_061495835.1 or WP_061503568.1.
- ATP [cytosol] + H2O [cytosol] + 1,2-dioctadec-11-enoyl-sn-glycerol 3-phosphate [cytosol] -> ADP [cytosol] + H+ [cytosol] + Phosphate [cytosol] + 1,2-dioctadec-11-enoyl-sn-glycerol 3-phosphate [periplasm]. Phosphatidate transport via ABC system (n-C18:1, periplasm), encoded by WP_061495835.1 or WP_061503568.1.
- ATP [cytosol] + H2O [cytosol] + Phosphatidylethanolamine (didodecanoyl, n-C12:0) [cytosol] -> ADP [cytosol] + H+ [cytosol] + Phosphate [cytosol] + Phosphatidylethanolamine (didodecanoyl, n-C12:0) [periplasm]. Phosphatidylethanolamine transport via ABC system (n-C12:0, periplasm), encoded by WP_061495835.1 or WP_061503568.1.
- ATP [cytosol] + H2O [cytosol] + Phosphatidylethanolamine (ditetradecanoyl, n-C14:0) [cytosol] -> ADP [cytosol] + H+ [cytosol] + Phosphate [cytosol] + Phosphatidylethanolamine (ditetradecanoyl, n-C14:0) [periplasm]. Phosphatidylethanolamine transport via ABC system (n-C14:0, periplasm), encoded by WP_061495835.1 or WP_061503568.1.
- ATP [cytosol] + H2O [cytosol] + Phosphatidylethanolamine (ditetradec-7-enoyl, n-C14:1) [cytosol] -> ADP [cytosol] + H+ [cytosol] + Phosphate [cytosol] + Phosphatidylethanolamine (ditetradec-7-enoyl, n-C14:1) [periplasm]. Phosphatidylethanolamine transport via ABC system (n-C14:1, periplasm), encoded by WP_061495835.1 or WP_061503568.1.
- ATP [cytosol] + H2O [cytosol] + Phosphatidylethanolamine (dihexadecanoyl, n-C16:0) [cytosol] -> ADP [cytosol] + H+ [cytosol] + Phosphate [cytosol] + Phosphatidylethanolamine (dihexadecanoyl, n-C16:0) [periplasm]. Phosphatidylethanolamine transport via ABC system (n-C16:0, periplasm), encoded by WP_061495835.1 or WP_061503568.1.
- ATP [cytosol] + H2O [cytosol] + Phosphatidylethanolamine (dihexadec-9enoyl, n-C16:1) [cytosol] -> ADP [cytosol] + H+ [cytosol] + Phosphate [cytosol] + Phosphatidylethanolamine (dihexadec-9enoyl, n-C16:1) [periplasm]. Phosphatidylethanolamine transport via ABC system (n-C16:1, periplasm), encoded by WP_061495835.1 or WP_061503568.1.
- ATP [cytosol] + H2O [cytosol] + Phosphatidylethanolamine (dioctadecanoyl, n-C18:0) [cytosol] -> ADP [cytosol] + H+ [cytosol] + Phosphate [cytosol] + Phosphatidylethanolamine (dioctadecanoyl, n-C18:0) [periplasm]. Phosphatidylethanolamine transport via ABC system (n-C18:0, periplasm), encoded by WP_061495835.1 or WP_061503568.1.
- ATP [cytosol] + H2O [cytosol] + Phosphatidylethanolamine (dioctadec-11-enoyl, n-C18:1) [cytosol] -> ADP [cytosol] + H+ [cytosol] + Phosphate [cytosol] + Phosphatidylethanolamine (dioctadec-11-enoyl, n-C18:1) [periplasm]. Phosphatidylethanolamine transport via ABC system (n-C18:1, periplasm), encoded by WP_061495835.1 or WP_061503568.1.
- ATP [cytosol] + H2O [cytosol] + Phosphatidylglycerol (didodecanoyl, n-C12:0) [cytosol] -> ADP [cytosol] + H+ [cytosol] + Phosphate [cytosol] + Phosphatidylglycerol (didodecanoyl, n-C12:0) [periplasm]. Phosphatidylglycerol transport via ABC system (n-C12:0, periplasm), encoded by WP_061495835.1 or WP_061503568.1.
- ATP [cytosol] + H2O [cytosol] + Phosphatidylglycerol (ditetradecanoyl, n-C14:0) [cytosol] -> ADP [cytosol] + H+ [cytosol] + Phosphate [cytosol] + Phosphatidylglycerol (ditetradecanoyl, n-C14:0) [periplasm]. Phosphatidylglycerol transport via ABC system (n-C14:0, periplasm), encoded by WP_061495835.1 or WP_061503568.1.
- ATP [cytosol] + H2O [cytosol] + Phosphatidylglycerol (ditetradec-7-enoyl, n-C14:1) [cytosol] -> ADP [cytosol] + H+ [cytosol] + Phosphate [cytosol] + Phosphatidylglycerol (ditetradec-7-enoyl, n-C14:1) [periplasm]. Phosphatidylglycerol transport via ABC system (n-C14:1, periplasm), encoded by WP_061495835.1 or WP_061503568.1.
- ATP [cytosol] + H2O [cytosol] + Phosphatidylglycerol (dihexadecanoyl, n-C16:0) [cytosol] -> ADP [cytosol] + H+ [cytosol] + Phosphate [cytosol] + Phosphatidylglycerol (dihexadecanoyl, n-C16:0) [periplasm]. Phosphatidylglycerol transport via ABC system (n-C16:0, periplasm), encoded by WP_061495835.1 or WP_061503568.1.
- ATP [cytosol] + H2O [cytosol] + Phosphatidylglycerol (dihexadec-9-enoyl, n-C16:1) [cytosol] -> ADP [cytosol] + H+ [cytosol] + Phosphate [cytosol] + Phosphatidylglycerol (dihexadec-9-enoyl, n-C16:1) [periplasm]. Phosphatidylglycerol transport via ABC system (n-C16:1, periplasm), encoded by WP_061495835.1 or WP_061503568.1.
- ATP [cytosol] + H2O [cytosol] + Phosphatidylglycerol (dioctadecanoyl, n-C18:0) [cytosol] -> ADP [cytosol] + H+ [cytosol] + Phosphate [cytosol] + Phosphatidylglycerol (dioctadecanoyl, n-C18:0) [periplasm]. Phosphatidylglycerol transport via ABC system (n-C18:0, periplasm), encoded by WP_061495835.1 or WP_061503568.1.
- ATP [cytosol] + H2O [cytosol] + Phosphatidylglycerol (dioctadec-11-enoyl, n-C18:1) [cytosol] -> ADP [cytosol] + H+ [cytosol] + Phosphate [cytosol] + Phosphatidylglycerol (dioctadec-11-enoyl, n-C18:1) [periplasm]. Phosphatidylglycerol transport via ABC system (n-C18:1, periplasm), encoded by WP_061495835.1 or WP_061503568.1.
- ATP [cytosol] + H2O [cytosol] + Phosphatidylglycerophosphate (didodecanoyl, n-C12:0) [cytosol] -> ADP [cytosol] + H+ [cytosol] + Phosphate [cytosol] + Phosphatidylglycerophosphate (didodecanoyl, n-C12:0) [periplasm]. Phosphatidylglycerophosphate transport via ABC system (n-C12:0, periplasm), encoded by WP_061495835.1 or WP_061503568.1.
- ATP [cytosol] + H2O [cytosol] + Phosphatidylglycerophosphate (ditetradecanoyl, n-C14:0) [cytosol] -> ADP [cytosol] + H+ [cytosol] + Phosphate [cytosol] + Phosphatidylglycerophosphate (ditetradecanoyl, n-C14:0) [periplasm]. Phosphatidylglycerophosphate transport via ABC system (n-C14:0, periplasm), encoded by WP_061495835.1 or WP_061503568.1.
- ATP [cytosol] + H2O [cytosol] + Phosphatidylglycerophosphate (ditetradec-7-enoyl, n-C14:1) [cytosol] -> ADP [cytosol] + H+ [cytosol] + Phosphate [cytosol] + Phosphatidylglycerophosphate (ditetradec-7-enoyl, n-C14:1) [periplasm]. Phosphatidylglycerophosphate transport via ABC system (n-C14:1, periplasm), encoded by WP_061495835.1 or WP_061503568.1.
- ATP [cytosol] + H2O [cytosol] + Phosphatidylglycerophosphate (dihexadecanoyl, n-C16:0) [cytosol] -> ADP [cytosol] + H+ [cytosol] + Phosphate [cytosol] + Phosphatidylglycerophosphate (dihexadecanoyl, n-C16:0) [periplasm]. Phosphatidylglycerophosphate transport via ABC system (n-C16:0, periplasm), encoded by WP_061495835.1 or WP_061503568.1.
- ATP [cytosol] + H2O [cytosol] + Phosphatidylglycerophosphate (dihexadec-9-enoyl, n-C16:1) [cytosol] -> ADP [cytosol] + H+ [cytosol] + Phosphate [cytosol] + Phosphatidylglycerophosphate (dihexadec-9-enoyl, n-C16:1) [periplasm]. Phosphatidylglycerophosphate transport via ABC system (n-C16:1, periplasm), encoded by WP_061495835.1 or WP_061503568.1.
- ATP [cytosol] + H2O [cytosol] + Phosphatidylglycerophosphate (dioctadecanoyl, n-C18:0) [cytosol] -> ADP [cytosol] + H+ [cytosol] + Phosphate [cytosol] + Phosphatidylglycerophosphate (dioctadecanoyl, n-C18:0) [periplasm]. Phosphatidylglycerophosphate transport via ABC system (n-C18:0, periplasm), encoded by WP_061495835.1 or WP_061503568.1.
- ATP [cytosol] + H2O [cytosol] + Phosphatidylglycerophosphate (dioctadec-11-enoyl, n-C18:1) [cytosol] -> ADP [cytosol] + H+ [cytosol] + Phosphate [cytosol] + Phosphatidylglycerophosphate (dioctadec-11-enoyl, n-C18:1) [periplasm]. Phosphatidylglycerophosphate transport via ABC system (n-C18:1, periplasm), encoded by WP_061495835.1 or WP_061503568.1.
- 3 Sodium [periplasm] + Phosphate [periplasm] -> 3 Sodium [cytosol] + Phosphate [cytosol]. Phosphate transport in via three Na+ symporter (periplasm), encoded by WP_061496634.1.
- H2O [cytosol] + Diphosphate [cytosol] -> 2 Phosphate [cytosol] + H+ [periplasm]. Inorganic diphosphatase (one proton translocation) (periplasm) (EC 3.6.1.1), encoded by WP_061495007.1.
- H+ [periplasm] + Propionate (n-C3:0) [periplasm] -> H+ [cytosol] + Propionate (n-C3:0) [cytosol]. H+/Propionate symporter (periplasm), encoded by WP_061502914.1.
- Sodium [periplasm] + Propionate (n-C3:0) [periplasm] -> Sodium [cytosol] + Propionate (n-C3:0) [cytosol]. Na+/Propionate symporter (periplasm), encoded by WP_061496501.1 or WP_061502914.1.
- ATP [cytosol] + H2O [cytosol] + L-Proline [periplasm] -> ADP [cytosol] + H+ [cytosol] + Phosphate [cytosol] + L-Proline [cytosol]. L-proline transport via ABC system (periplasm), encoded by WP_061495817.1 and WP_061495819.1 and WP_061495821.1 and WP_061503642.1.
- H+ [periplasm] + L-Proline [periplasm] <-> H+ [cytosol] + L-Proline [cytosol]. L-proline reversible transport via proton symport (periplasm), encoded by WP_061500038.1.
- ATP [cytosol] + H2O [cytosol] + L-Prolinylglycine [periplasm] -> ADP [cytosol] + H+ [cytosol] + Phosphate [cytosol] + L-Prolinylglycine [cytosol]. L-Prolinylglycine (Pro-Gly) transport via ABC system (periplasm), encoded by WP_061499387.1 and WP_061499390.1 and WP_061499393.1 and WP_061499396.1 and WP_061503795.1.
- Sodium [periplasm] + L-Proline [periplasm] -> Sodium [cytosol] + L-Proline [cytosol]. Na+/Proline-L symporter (periplasm), encoded by WP_061496501.1.
- ATP [cytosol] + H2O [cytosol] + Putrescine [periplasm] -> ADP [cytosol] + H+ [cytosol] + Phosphate [cytosol] + Putrescine [cytosol]. Putrescine transport via ABC system (periplasm) (EC 3.6.3.31), encoded by WP_061503755.1 or (WP_061502596.1 and WP_061502598.1 and WP_061502600.1 and WP_061502601.1).
- H+ [periplasm] + Pyruvate [periplasm] <-> H+ [cytosol] + Pyruvate [cytosol]. Pyruvate reversible transport via proton symport (periplasm), encoded by WP_061502914.1.
- Sodium [periplasm] + Pyruvate [periplasm] -> Sodium [cytosol] + Pyruvate [cytosol]. Pyruvate transport via sodium symport, encoded by WP_061502914.1.
- ATP [cytosol] + H2O [cytosol] + Salmochelin-S4 [cytosol] -> ADP [cytosol] + H+ [cytosol] + Phosphate [cytosol] + Salmochelin-S4 [periplasm]. Salmochelin S4 transport via ABC system periplasm, encoded by WP_061500227.1 or WP_061500274.1.
- ATP [cytosol] + H2O [cytosol] + Sulfite [periplasm] -> ADP [cytosol] + H+ [cytosol] + Phosphate [cytosol] + Sulfite [cytosol]. Sulfite transport via ABC system (periplasm), encoded by WP_061494946.1 and WP_061503372.1 and WP_061503373.1 and WP_061503374.1.
- ATP [cytosol] + H2O [cytosol] + Taurine [periplasm] -> ADP [cytosol] + H+ [cytosol] + Phosphate [cytosol] + Taurine [cytosol]. Taurine transport via ABC system (periplasm) (EC 3.6.3.36), encoded by (WP_061495048.1 and WP_061496849.1 and WP_061496870.1) or (WP_061495562.1 and WP_061496849.1 and WP_061500077.1) or (WP_061496849.1 and WP_061496868.1 and WP_061496870.1) or (WP_061496849.1 and WP_061496870.1 and WP_061500481.1).
- ATP [cytosol] + H2O [cytosol] + L-Threonine [periplasm] -> ADP [cytosol] + H+ [cytosol] + Phosphate [cytosol] + L-Threonine [cytosol]. L-threonine transport via ABC system (periplasm), encoded by (WP_061494939.1 and WP_061496575.1 and WP_061496577.1 and WP_061497613.1 and WP_061497620.1) or (WP_061494939.1 and WP_061496575.1 and WP_061496577.1 and WP_061497620.1 and WP_061500657.1) or (WP_061494939.1 and WP_061496575.1 and WP_061496577.1 and WP_061497620.1 and WP_082793408.1) or (WP_061496573.1 and WP_061496575.1 and WP_061496577.1 and WP_061503386.1 and WP_061503672.1) or (WP_061496575.1 and WP_061496577.1 and WP_061497620.1 and WP_061500657.1 and WP_061503672.1) or (WP_061496577.1 and WP_061497620.1 and WP_061500953.1 and WP_082793257.1 and WP_082793408.1).
- H+ [periplasm] + 4-Hydroxybenzoate [periplasm] <-> 4-Hydroxybenzoate [cytosol] + H+ [cytosol]. UHBZ1t LPAREN pp RPAREN, encoded by WP_061497180.1.
- H+ [periplasm] + Uracil [periplasm] -> H+ [cytosol] + Uracil [cytosol]. Uracil transport in via proton symport (periplasm), encoded by WP_061499158.1.
- Urea [periplasm] <-> Urea [cytosol]. Urea transport via facilitate diffusion (periplasm), encoded by WP_082793590.1.
- ATP [cytosol] + H2O [cytosol] + L-Valine [periplasm] -> ADP [cytosol] + H+ [cytosol] + Phosphate [cytosol] + L-Valine [cytosol]. L-valine transport via ABC system (periplasm), encoded by (WP_061495817.1 and WP_061495819.1 and WP_061495821.1 and WP_061503642.1) or (WP_061494939.1 and WP_061496575.1 and WP_061496577.1 and WP_061497613.1 and WP_061497620.1) or (WP_061494939.1 and WP_061496575.1 and WP_061496577.1 and WP_061497620.1 and WP_061500657.1) or (WP_061494939.1 and WP_061496575.1 and WP_061496577.1 and WP_061497620.1 and WP_082793408.1) or (WP_061494942.1 and WP_061496577.1 and WP_061503386.1 and WP_061503672.1 and WP_061503739.1) or (WP_061496573.1 and WP_061496575.1 and WP_061496577.1 and WP_061503386.1 and WP_061503672.1) or (WP_061496575.1 and WP_061496577.1 and WP_061497620.1 and WP_061500657.1 and WP_061503672.1) or (WP_061496575.1 and WP_061503551.1 and WP_061503552.1 and WP_061503555.1 and WP_082793451.1) or (WP_061496577.1 and WP_061497620.1 and WP_061500953.1 and WP_082793257.1 and WP_082793408.1).
- H+ [periplasm] + L-Xylulose [periplasm] -> H+ [cytosol] + L-Xylulose [cytosol]. L-xylulose transport in via proton symport (periplasm), encoded by (WP_061502076.1 and WP_061502078.1 and WP_061502080.1) or (WP_061502078.1 and WP_061502080.1 and WP_061502752.1).
- L-Arabinose [periplasm] + H+ [periplasm] <-> L-Arabinose [cytosol] + H+ [cytosol]. L-arabinose transport via proton symport (periplasm), no gene assigned.
- L-Arabinose [cytosol] + H+ [periplasm] -> H+ [cytosol] + L-Arabinose [periplasm]. L-arabinose transport via proton antiport (periplasm), encoded by WP_082792484.1.
- D-Carnitine [periplasm] + H+ [periplasm] <-> D-Carnitine [cytosol] + H+ [cytosol]. D-carnitine outward transport (H+ antiport), encoded by WP_061500038.1.
- D-Carnitine [cytosol] + L-Carnitine [periplasm] -> L-Carnitine [cytosol] + D-Carnitine [periplasm]. L-carnitine/D-carnitine antiporter (periplasm), no gene assigned.
- ATP [cytosol] + H2O [cytosol] + Chromate [periplasm] -> ADP [cytosol] + H+ [cytosol] + Phosphate [cytosol] + Chromate [cytosol]. Chromate transport via ABC system (periplasm), encoded by WP_061494946.1 and WP_061503372.1 and WP_061503373.1 and WP_061503374.1.
- H+ [periplasm] + Chromate [cytosol] -> H+ [cytosol] + Chromate [periplasm]. Chromate transport out via proton antiport (cytoplasm to periplasm), encoded by WP_061503315.1 and WP_082793425.1.
- ATP [cytosol] + Reduced glutathione [cytosol] + H2O [cytosol] -> ADP [cytosol] + H+ [cytosol] + Phosphate [cytosol] + Reduced glutathione [periplasm]. Glutathione export via ABC system (cytoplasm to periplasm), encoded by WP_082793107.1.
- ATP [cytosol] + H2O [cytosol] + Reduced glutathione [periplasm] -> ADP [cytosol] + Reduced glutathione [cytosol] + H+ [cytosol] + Phosphate [cytosol]. Reduced glutathione via ABC system (periplasm), encoded by WP_061497689.1 and WP_061497691.1 and WP_061498769.1 and WP_061501213.1.
- H+ [cytosol] + Indole [cytosol] -> H+ [periplasm] + Indole [periplasm]. Indole transport via proton symport, irreversible (periplasm), encoded by WP_061501896.1 or (WP_061501896.1 and WP_061501897.1) or (WP_061501841.1 and WP_061501896.1 and WP_061501897.1).
- H+ [periplasm] + Indole [periplasm] <-> H+ [cytosol] + Indole [cytosol]. Indole transport via proton symport, reversible (periplasm), no gene assigned.
- H+ [periplasm] + Melibiose [periplasm] -> H+ [cytosol] + Melibiose [cytosol]. Melibiose transport in via symport (periplasm), no gene assigned.
- Melibiose [cytosol] + H+ [periplasm] -> H+ [cytosol] + Melibiose [periplasm]. Melibiose transport in via antiport (periplasm), encoded by WP_082792484.1.
- ATP [cytosol] + H2O [cytosol] + Spermidine [periplasm] -> ADP [cytosol] + H+ [cytosol] + Phosphate [cytosol] + Spermidine [cytosol]. Spermidine transport via ABC system (periplasm) (EC 3.6.3.31), encoded by WP_061502596.1 and WP_061502598.1 and WP_061502600.1 and WP_061502601.1.
- Spermidine [cytosol] + H+ [periplasm] -> H+ [cytosol] + Spermidine [periplasm]. Spermidine transport out via proton antiport (periplasm), no gene assigned.

Genes: WP_061499250.1, WP_061497180.1, WP_061502914.1, WP_061496106.1, WP_061501364.1, WP_061501482.1, WP_061499387.1, WP_061499390.1, WP_061499393.1, WP_061499396.1, WP_061503795.1, WP_082792484.1, WP_061495817.1, WP_061495819.1, WP_061495821.1, WP_061503642.1, WP_061501978.1, WP_061501771.1, WP_061501773.1, WP_061501775.1, WP_061501777.1, WP_061495048.1, WP_061496849.1, WP_061496870.1, WP_061495562.1, WP_061500077.1, WP_061501937.1, WP_061496868.1, WP_061500481.1, WP_082793385.1, WP_061500038.1, WP_061494946.1, WP_061503372.1, WP_061503373.1, WP_061503374.1, WP_061503315.1, WP_082793425.1, WP_061499318.1, WP_061503958.1, WP_061496193.1, WP_061500227.1, WP_061500274.1, WP_061495467.1, WP_061496521.1, WP_061496523.1, WP_061496525.1, WP_061496526.1, WP_061502320.1, WP_061503451.1, WP_061497258.1, WP_082793107.1, WP_061497689.1, WP_061497691.1, WP_061498769.1, WP_061501213.1, WP_061494939.1, WP_061496575.1, WP_061496577.1, WP_061497613.1, WP_061497620.1, WP_061500657.1, WP_082793408.1, WP_061494942.1, WP_061503386.1, WP_061503672.1, WP_061503739.1, WP_061496573.1, WP_061503551.1, WP_061503552.1, WP_061503555.1, WP_082793451.1, WP_061500953.1, WP_082793257.1, WP_061501896.1, WP_061501897.1, WP_061501841.1, WP_061495835.1, WP_061503568.1, WP_061499572.1, WP_061498949.1, WP_061495895.1, WP_061495899.1, WP_082793415.1, WP_061495745.1, WP_061496634.1, WP_061495007.1, WP_061496501.1, WP_061503755.1, WP_061502596.1, WP_061502598.1, WP_061502600.1, WP_061502601.1, WP_061499158.1, WP_082793590.1, WP_061502076.1, WP_061502078.1, WP_061502080.1, WP_061502752.1